Pathway: Toll-like receptor signaling pathway - Rhinopithecus roxellana (golden snub-nosed monkey)
KEGG pathway rro04620
Organism: Rhinopithecus roxellana (golden snub-nosed monkey) (Eukaryotes > Animals > Mammals > Primates)
Genes are placed on KEGG's reference pathway by orthology. The organism may not use every step.
Class: Organismal Systems > Immune system

Specific families of pattern recognition receptors are responsible for detecting microbial pathogens and generating innate immune responses. Toll-like receptors (TLRs) are membrane-bound receptors identified as homologs of Toll in Drosophila. Mammalian TLRs are expressed on innate immune cells, such as macrophages and dendritic cells, and respond to the membrane components of Gram-positive or Gram-negative bacteria. Pathogen recognition by TLRs provokes rapid activation of innate immunity by inducing production of proinflammatory cytokines and upregulation of costimulatory molecules. TLR signaling pathways are separated into two groups: a MyD88-dependent pathway that leads to the production of proinflammatory cytokines with quick activation of NF-{kappa}B and MAPK, and a MyD88-independent pathway associated with the induction of IFN-beta and IFN-inducible genes, and maturation of dendritic cells with slow activation of NF-{kappa}B and MAPK.

[Interactions and regulation (reference wiring, genes placed by orthology)]
Key: -> activation, -| inhibition, => induced expression, =| repressed expression, --- binding, -+- dissociation, ..> indirect effect, -/- lost interaction, ... state change.
TLR1 --- TLR2
TLR2 -> RAC1; the complex of MYD88 + TOLLIP + TIRAP
RAC1 -> PIK3CD group (PIK3CD, PIK3CB, PIK3CA, PIK3R3, PIK3R1, PIK3R2)
PIK3CD group -> AKT3 group (AKT3, AKT1, AKT2, 115893905 [AKT]) (indirect effect)
AKT3 group -> NFKB1/RELA (indirect effect)
NFKB1/RELA => TNF; IL1B; IL6; IL12A/IL12B; CXCL8; CCL5; 104664497 [CCL3] group (104664497 [CCL3], 115894708 [CCL3], 115894723 [CCL3], 115894852 [CCL3]); 104664204 [CCL4] group (104664204 [CCL4], 104678511 [CCL4], 115894851 [CCL4], 115894914 [CCL4])
LY96 --- TLR4
TLR4 -> MYD88; TICAM2
TICAM2 -> TICAM1
TICAM1 -> TRAF3; the complex of TRAF6 + RIPK1
the complex of TRAF6 + RIPK1 -> MAP3K7
MAP3K7 -> IKBKB; MAP2K3/MAP2K6; MAP2K4/MAP2K7 (phosphorylation)
IKBKB phosphorylates NFKBIA
NFKBIA -| NFKB1/RELA
MAP2K4/MAP2K7 phosphorylates MAPK10/MAPK9/MAPK8
MAPK10/MAPK9/MAPK8 phosphorylates FOS/JUN
FOS/JUN => TNF; IL1B; IL6; IL12A/IL12B; CXCL8; CCL5; 104664497 [CCL3] group; 104664204 [CCL4] group
MAP2K3/MAP2K6 phosphorylates MAPK12 group (MAPK12, MAPK11, MAPK14, MAPK13)
MAPK12 group -> FOS/JUN
TRAF3 -> the complex of TBK1 + IKBKE
the complex of TBK1 + IKBKE -> IRF7; IRF3 (phosphorylation)
IRF7 => IFNA8 group (IFNA8, IFNA6, 104670273 [IFNA], 104670276 [IFNA], 104670280 [IFNA], 104670290 [IFNA], 104670292 [IFNA], 104680728 [IFNA], 115893964 [IFNA], 115893973 [IFNA]); IFNB1
IRF3 => CD40; CD80; CD86; IFNB1; CXCL10; CXCL11; CXCL9
MYD88 -> the complex of IRAK1 + IRAK4; FADD
FADD -> CASP8
the complex of IRAK1 + IRAK4 -> TRAF6
TRAF6 -> MAP3K7; IRF5
IRF5 => TNF; IL1B; IL6; IL12A/IL12B; CXCL8; CCL5; 104664497 [CCL3] group; IFNA8 group; IFNB1
IRF5 is linked to 104664204 [CCL4] group (relation type not given)
TLR6 --- TLR2
CD14 -> TLR4
the complex of MYD88 + TIRAP -> TRAF6
TAB1 --- TAB2/115899261 [MAP3K7IP2]; MAP3K7
the complex of IKBKB + CHUK + IKBKG -> NFKB1
TLR5 -> MYD88
RIPK1 -| TRAF6
MAP3K8 -| NFKB1
MAP3K8 phosphorylates MAP2K1/MAP2K2
MAP2K1/MAP2K2 phosphorylates MAPK1/MAPK3
MAPK1/MAPK3 -> FOS/JUN
TLR3 -> TICAM1
TLR7/TLR8 --- MYD88
MYD88 -> IRAK1
IRAK4 --- TRAF6
IRAK4 -> IRAK1 (phosphorylation)
IRAK1 -> IRF7 (phosphorylation)
TRAF6 -> IRF7 (phosphorylation)
SPP1 -> IRF7
CHUK phosphorylates IRF7
IFNA8 group -> IFNAR1/IFNAR2
IFNAR1/IFNAR2 -> JAK1; TYK2
TYK2 -> the complex of IRF9/115897716 [IRF9] + STAT2 + STAT1
the complex of IRF9/115897716 [IRF9] + STAT2 + STAT1 => CXCL10; CXCL11
JAK1 -> the complex of IRF9/115897716 [IRF9] + STAT2 + STAT1
IFNB1 -> IFNAR1/IFNAR2
STAT1 => CXCL9

[Genes]
TIRAP (104653954): toll/interleukin-1 receptor domain-containing adapter protein isoform X1 [K05403]
MAP2K6 (104654038): dual specificity mitogen-activated protein kinase kinase 6 isoform X2 [K04433; EC 2.7.12.2]
AKT3 (104654186): RAC-gamma serine/threonine-protein kinase isoform X1 [K04456; EC 2.7.11.1]
TRAF3 (104654431): TNF receptor-associated factor 3 isoform X1 [K03174]
LBP (104655825): lipopolysaccharide-binding protein isoform X2 [K05399]
CHUK (104656469): inhibitor of nuclear factor kappa-B kinase subunit alpha isoform X1 [K04467; EC 2.7.11.10]
TICAM2 (104657182): TIR domain-containing adapter molecule 2 [K05409]
MAP3K8 (104657273): mitogen-activated protein kinase kinase kinase 8 isoform X1 [K04415; EC 2.7.11.25]
MYD88 (104657448): myeloid differentiation primary response protein MyD88 isoform X1 [K04729]
CD80 (104657616): T-lymphocyte activation antigen CD80 [K05412]
MAP3K7 (104657888): mitogen-activated protein kinase kinase kinase 7 isoform X1 [K04427; EC 2.7.11.25]
TRAF6 (104658364): LOW QUALITY PROTEIN: TNF receptor-associated factor 6 [K03175; EC 2.3.2.27]
TLR4 (104658520): toll-like receptor 4 isoform X2 [K10160]
IFNAR2 (104658748): interferon alpha/beta receptor 2 isoform X1 [K05131]
IFNAR1 (104658750): interferon alpha/beta receptor 1 isoform X1 [K05130]
CXCL8 (104658873): LOW QUALITY PROTEIN: interleukin-8 [K10030]
MAPK12 (104660767): mitogen-activated protein kinase 12 isoform X1 [K04441; EC 2.7.11.24]
MAPK11 (104660769): mitogen-activated protein kinase 11 [K04441; EC 2.7.11.24]
RIPK1 (104661228): receptor-interacting serine/threonine-protein kinase 1 isoform X1 [K02861; EC 2.7.11.1]
IKBKE (104661734): inhibitor of nuclear factor kappa-B kinase subunit epsilon [K07211; EC 2.7.11.10]
TNF (104661913): tumor necrosis factor isoform X1 [K03156]
TLR5 (104661932): toll-like receptor 5 isoform X1 [K10168]
PIK3R3 (104662124): phosphatidylinositol 3-kinase regulatory subunit gamma [K02649]
NFKB1 (104662315): nuclear factor NF-kappa-B p105 subunit isoform X1 [K02580]
MAP2K1 (104662575): dual specificity mitogen-activated protein kinase kinase 1 [K04368; EC 2.7.12.2]
IRF9 (104662694): interferon regulatory factor 9 [K04693]
IRAK1 (104662981): interleukin-1 receptor-associated kinase 1 isoform X1 [K04730; EC 2.7.11.1]
PIK3CD (104663050): phosphatidylinositol 4,5-bisphosphate 3-kinase catalytic subunit delta isoform isoform X1 [K00922; EC 2.7.1.153]
104664204: C-C motif chemokine 4 [K12964]
JUN (104664278): transcription factor AP-1 [K04448]
TLR6 (104664341): toll-like receptor 6 [K10169]
TLR1 (104664342): toll-like receptor 1 [K05398]
LY96 (104664488): lymphocyte antigen 96 [K05400]
104664497: C-C motif chemokine 3 [K05408]
SPP1 (104664613): osteopontin [K06250]
RELA (104664815): transcription factor p65 [K04735]
IL12A (104665012): interleukin-12 subunit alpha isoform X1 [K05406]
PIK3CB (104665061): phosphatidylinositol 4,5-bisphosphate 3-kinase catalytic subunit beta isoform isoform X1 [K00922; EC 2.7.1.153]
TICAM1 (104665406): TIR domain-containing adapter molecule 1 [K05842]
MAP2K2 (104665487): dual specificity mitogen-activated protein kinase kinase 2 [K04369; EC 2.7.12.2]
RAC1 (104665823): ras-related C3 botulinum toxin substrate 1 [K04392]
IKBKB (104666046): inhibitor of nuclear factor kappa-B kinase subunit beta isoform X2 [K07209; EC 2.7.11.10]
IKBKG (104667046): NF-kappa-B essential modulator isoform X1 [K07210]
IRF3 (104667206): interferon regulatory factor 3 isoform X2 [K05411]
CD86 (104667916): T-lymphocyte activation antigen CD86 isoform X1 [K05413]
MAPK10 (104668007): mitogen-activated protein kinase 10 isoform X1 [K04440; EC 2.7.11.24]
JAK1 (104668074): tyrosine-protein kinase JAK1 isoform X1 [K11217; EC 2.7.10.2]
IL12B (104669104): interleukin-12 subunit beta [K05425]
104670273: interferon alpha [K05414]
IFNA8 (104670275): interferon alpha-8 [K05414]
104670276: interferon alpha [K05414]
IFNA6 (104670278): interferon alpha-6 [K05414]
104670280: interferon alpha [K05414]
104670290: interferon alpha [K05414]
104670292: interferon alpha [K05414]
IFNB1 (104670295): interferon beta [K05415]
TYK2 (104670479): non-receptor tyrosine-protein kinase TYK2 isoform X1 [K11219; EC 2.7.10.2]
PIK3CA (104670605): phosphatidylinositol 4,5-bisphosphate 3-kinase catalytic subunit alpha isoform [K00922; EC 2.7.1.153]
CASP8 (104671864): caspase-8 isoform X1 [K04398; EC 3.4.22.61]
MAP2K4 (104672345): dual specificity mitogen-activated protein kinase kinase 4 isoform X2 [K04430; EC 2.7.12.2]
IL1B (104672547): interleukin-1 beta [K04519]
AKT1 (104673041): RAC-alpha serine/threonine-protein kinase [K04456; EC 2.7.11.1]
CXCL10 (104673151): C-X-C motif chemokine 10 [K12671]
CXCL11 (104673153): C-X-C motif chemokine 11 isoform X1 [K12672]
CXCL9 (104673156): C-X-C motif chemokine 9 [K05416]
STAT2 (104673676): signal transducer and activator of transcription 2 [K11221]
TLR3 (104673812): toll-like receptor 3 isoform X2 [K05401]
IRF5 (104674441): interferon regulatory factor 5 isoform X2 [K09446]
IL6 (104675233): interleukin-6 isoform X1 [K05405]
STAT1 (104675282): signal transducer and activator of transcription 1-alpha/beta [K11220]
PIK3R1 (104675620): phosphatidylinositol 3-kinase regulatory subunit alpha isoform X1 [K02649]
AKT2 (104676121): RAC-beta serine/threonine-protein kinase isoform X1 [K04456; EC 2.7.11.1]
MAPK9 (104676194): mitogen-activated protein kinase 9 isoform X1 [K04440; EC 2.7.11.24]
TAB2 (104676257): TGF-beta-activated kinase 1 and MAP3K7-binding protein 2 [K04404]
MAPK1 (104676897): mitogen-activated protein kinase 1 [K04371; EC 2.7.11.24]
FADD (104677132): FAS-associated death domain protein [K02373]
IRAK4 (104677388): interleukin-1 receptor-associated kinase 4 isoform X1 [K04733; EC 2.7.11.1]
FOS (104677590): LOW QUALITY PROTEIN: proto-oncogene c-Fos [K04379]
TLR2 (104677747): toll-like receptor 2 [K10159]
TLR8 (104678073): toll-like receptor 8 isoform X1 [K10170]
TLR7 (104678074): toll-like receptor 7 isoform X1 [K05404]
MAPK8 (104678447): mitogen-activated protein kinase 8 isoform X1 [K04440; EC 2.7.11.24]
MAP2K3 (104678467): dual specificity mitogen-activated protein kinase kinase 3 isoform X3 [K04432; EC 2.7.12.2]
104678511: C-C motif chemokine 4 [K12964]
CD40 (104678812): tumor necrosis factor receptor superfamily member 5 isoform X1 [K03160]
MAP2K7 (104679497): dual specificity mitogen-activated protein kinase kinase 7 isoform X1 [K04431; EC 2.7.12.2]
CCL5 (104679596): C-C motif chemokine 5 [K12499]
NFKBIA (104679802): NF-kappa-B inhibitor alpha [K04734]
PIK3R2 (104680672): phosphatidylinositol 3-kinase regulatory subunit beta [K02649]
TOLLIP (104680726): toll-interacting protein [K05402]
104680728: interferon alpha [K05414]
TBK1 (104680828): serine/threonine-protein kinase TBK1 isoform X1 [K05410; EC 2.7.11.10]
CTSK (104681068): cathepsin K isoform X1 [K01371; EC 3.4.22.38]
MAPK3 (104681150): LOW QUALITY PROTEIN: mitogen-activated protein kinase 3 [K04371; EC 2.7.11.24]
CD14 (104681766): monocyte differentiation antigen CD14 [K04391]
TAB1 (104682560): TGF-beta-activated kinase 1 and MAP3K7-binding protein 1 isoform X1 [K04403]
MAPK14 (104682867): mitogen-activated protein kinase 14 isoform X1 [K04441; EC 2.7.11.24]
MAPK13 (104682868): mitogen-activated protein kinase 13 isoform X1 [K04441; EC 2.7.11.24]
IRF7 (104682894): interferon regulatory factor 7 isoform X2 [K09447]
115893905: RAC-gamma serine/threonine-protein kinase isoform X1 [K04456; EC 2.7.11.1]
115893964: interferon alpha [K05414]
115893973: interferon alpha [K05414]
115894708: C-C motif chemokine 3 [K05408]
115894723: C-C motif chemokine 3 [K05408]
115894851: C-C motif chemokine 4 [K12964]
115894852: C-C motif chemokine 3 [K05408]
115894914: C-C motif chemokine 4 [K12964]
115897716: interferon regulatory factor 9 [K04693]
115899261: TAK1-binding protein 2 [K04404]

[Related pathways]
MAPK signaling pathway; Cytokine-cytokine receptor interaction; NF-kappa B signaling pathway; Ubiquitin mediated proteolysis; PI3K-Akt signaling pathway; Apoptosis; Complement and coagulation cascades; JAK-STAT signaling pathway
